TCA cycle in Moritella viscosa

Genome GCA_000953735.1 (Gammaproteobacteria); 13 of 16 orthologous groups present.

- GltA, Citrate synthase (COG0372; EC 2.3.3.16): MVIS_1681 (CED59655.1, 374 aa), MVIS_1970 (CED59936.1, 429 aa)
  oxaloacetate + acetyl-CoA + H2O = citrate + CoA + H(+)
- AcnA, Aconitase A (COG1048; EC 4.2.1.3): MVIS_1682 (CED59656.1, 867 aa)
  citrate = D-threo-isocitrate
- AcnB, Aconitase B (COG1049; EC 4.2.1.3): MVIS_4160 (CED62038.1, 859 aa)
  citrate = D-threo-isocitrate
- IcdM, Isocitrate dehydrogenase (COG2838; EC 1.1.1.42): MVIS_3270 (CED61178.1, 745 aa)
  D-threo-isocitrate + NADP(+) = 2-oxoglutarate + CO2 + NADPH
- LeuB, Isocitrate dehydrogenase (COG0473; EC 1.1.1.42): MVIS_0557 (CED58587.1, 365 aa), MVIS_3870 (CED61763.1, 335 aa)
  D-threo-isocitrate + NADP(+) = 2-oxoglutarate + CO2 + NADPH
- SucA, 2-oxoglutarate dehydrogenase complex, dehydrogenase (E1) component (COG0567; EC 1.2.4.2): MVIS_1975 (CED59941.1, 937 aa)
  N(6)-[(R)-lipoyl]-L-lysyl-[protein] + 2-oxoglutarate + H(+) = N(6)-[(R)-S(8)-succinyldihydrolipoyl]-L-lysyl-[protein] + CO2
- SucD, Succinyl-CoA synthetase, alpha subunit (COG0074; EC 6.2.1.5): MVIS_1978 (CED59944.1, 289 aa)
  succinate + ATP + CoA = succinyl-CoA + ADP + phosphate
- SucC, Succinyl-CoA synthetase, beta subunit (COG0045; EC 6.2.1.5): MVIS_1977 (CED59943.1, 388 aa)
  succinate + ATP + CoA = succinyl-CoA + ADP + phosphate
- SdhA, Succinate dehydrogenase, flavoprotein subunit (COG1053; EC 1.3.5.1): MVIS_1341 (CED59333.1, 595 aa), MVIS_1973 (CED59939.1, 593 aa)
  a quinone + succinate = fumarate + a quinol
- SdhB/FrdB, Succinate dehydrogenase, Fe-S protein subunit (COG0479; EC 1.3.5.1): MVIS_1342 (CED59334.1, 250 aa), MVIS_1974 (CED59940.1, 238 aa)
  a quinone + succinate = fumarate + a quinol
- TtdA, Fumarate hydratase class I, N-terminal domain (COG1951; EC 4.2.1.2): MVIS_3472 (CED61378.1, 502 aa)
  (S)-malate = fumarate + H2O
- FumA, Fumarate hydratase class I, C-terminal domain (COG1838; EC 4.2.1.2): MVIS_3472 (CED61378.1, 502 aa)
  (S)-malate = fumarate + H2O
- Mdh, Malate dehydrogenase (COG0039; EC 1.1.1.37): MVIS_4062 (CED61941.1, 312 aa)
  (S)-malate + NAD(+) = oxaloacetate + NADH + H(+)
Not found in this genome: Icd (COG0538), FumC (COG0114), AllD (COG2055)
